Membrane Metabolism in Sphaerotilus natans subsp natans DSM 6575
Subsystem of EMBL GEMs Sphaerotilus natans subsp natans DSM 6575, a genome-scale metabolic model of Sphaerotilus natans subsp natans DSM 6575. It holds 9 reactions and 1 gene.
The model file names no subsystems; reactions are grouped by the subsystem or pathway that their identifiers have in BiGG, VMH, KEGG or MetaCyc, so a group may be only a fragment of its pathway.

reaction | equation | compartment | EC | gene rule | PMID
FASm220 | 3 H+ + (S)-Methylmalonyl-CoA + 2 NADPH + Arachidic acid → CO2 + CoA + H2O + 2 NADP+ + Methyl behenic acid | cytosol | - | WP_037486384.1 | -
FASm240 | 3 H+ + (S)-Methylmalonyl-CoA + 2 NADPH + Methyl behenic acid → CO2 + CoA + H2O + 2 NADP+ + Dimethyl lignoceric acid | cytosol | - | WP_037486384.1 | -
FASm260 | 3 H+ + (S)-Methylmalonyl-CoA + 2 NADPH + Dimethyl lignoceric acid → CO2 + CoA + H2O + 2 NADP+ + Tri-methyl hexacosanoate | cytosol | - | WP_037486384.1 | -
FASm280 | 3 H+ + (S)-Methylmalonyl-CoA + 2 NADPH + Tri-methyl hexacosanoate → CO2 + CoA + H2O + 2 NADP+ + Tetra-methyl octacosanoate | cytosol | - | WP_037486384.1 | -
PDIMAS | 2 H+ + 2 Tetra-methyl octacosanoate + Phthiocerol A → 2 H2O + Phthiocerol dimycocerosate A (Mtb) | cytosol | - | - | -
PREPTHS | 14 H+ + 2 Malonyl-CoA + 2 (S)-Methylmalonyl-CoA + 10 NADPH + Eicosanoyl-ACP (n-C20:0) → 2 CO2 + 4 CoA + 5 H2O + 10 NADP+ + Phthiocerol precursor bound ACP | cytosol | - | - | -
PREPHACPH | H2O + Phthiocerol precursor bound ACP → Acyl carrier protein + H+ + Phthiocerol precursor | cytosol | - | - | -
PHTHDLS | H+ + Phthiocerol precursor → CO2 + Phthiodolone | cytosol | - | - | -
PHTHS | S-Adenosyl-L-methionine + NADPH + Phthiodolone → S-Adenosyl-L-homocysteine + NADP+ + Phthiocerol A | cytosol | - | - | -